Roseitalea-porphyridii (paromita98/RECONSTRUCTION-OF-GENOME-SCALE-METABOLIC-MODEL): UMP biosynthesis III
Organism: Roseitalea porphyridii
8 reactions and 5 genes.

- H2O + 2 ATP + L-Glutamine + H2CO3 → Phosphate + 2 H+ + 2 ADP + L-Glutamate + Carbamoylphosphate in the cytosol. hydrogen-carbonate:L-glutamine amido-ligase (ADP-forming, carbamate-phosphorylating) (EC 6.3.5.5, 2.7.2.9), encoded by NZ_CP036532_1_1050653_1047240 and NZ_CP036532_1_1054026_1052833. KEGG R00575; MetaNetX MNXR96485.
- Carbamoylphosphate + L-Aspartate ⇌ Phosphate + H+ + N-Carbamoyl-L-aspartate in the cytosol. Carbamoyl-phosphate:L-aspartate carbamoyltransferase (EC 2.1.3.2), no gene assigned. KEGG R01397; MetaNetX MNXR96080.
- H2O + S-Dihydroorotate ⇌ H+ + N-Carbamoyl-L-aspartate in the cytosol. (S)-Dihydroorotate amidohydrolase (EC 3.5.2.3), encoded by NZ_CP036532_1_1536352_1535096. KEGG R01993; MetaNetX MNXR97428.
- NAD + S-Dihydroorotate → H+ + NADH + Orotate in the cytosol. (S)-dihydroorotate:NAD+ oxidoreductase (EC 1.3.1.14), no gene assigned. KEGG R01869; MetaNetX MNXR97424.
- PRPP + Orotate → PPi + H+ + Orotidylic acid in the cytosol. Orotidine-5'-phosphate:diphosphate phospho-alpha-D-ribosyl-transferase (EC 2.4.2.10), encoded by NZ_CP036532_1_1280095_1280670. KEGG R01870; MetaNetX MNXR102231.
- H+ + Orotidylic acid → CO2 + UMP in the cytosol. orotidine-5'-phosphate carboxy-lyase (UMP-forming) (EC 4.1.1.23), encoded by NZ_CP036532_1_869205_869822. KEGG R00965; MetaNetX MNXR102190.
- NH3 + 2 ATP + H2CO3 → Phosphate + 2 H+ + 2 ADP + Carbamoylphosphate in the cytosol. rxn07456 (EC 6.3.5.5, 2.7.2.9), encoded by NZ_CP036532_1_1050653_1047240 and NZ_CP036532_1_1054026_1052833. KEGG R07641; MetaNetX MNXR96486.
- PRPP + 5-FU → PPi + 5-Fluorouridine monophosphate in the cytosol. 5-fluorouridine monophosphate:diphosphate phospho-alpha-D-ribosyl-transferase (EC 2.4.2.10), encoded by NZ_CP036532_1_1280095_1280670. KEGG R08231; MetaNetX MNXR95071.

Genes: NZ_CP036532_1_1050653_1047240, NZ_CP036532_1_1054026_1052833, NZ_CP036532_1_869205_869822, NZ_CP036532_1_1280095_1280670, NZ_CP036532_1_1536352_1535096